Transport in Thioclava atlantica 13D2W 2
Subsystem of EMBL GEMs Thioclava atlantica 13D2W 2, a genome-scale metabolic model of Thioclava atlantica 13D2W 2. It holds 73 reactions and 92 genes.
The model file names no subsystems; reactions are grouped by the subsystem or pathway that their identifiers have in BiGG, VMH, KEGG or MetaCyc, so a group may be only a fragment of its pathway.

- 3'-AMP [extracellular space] + H+ [extracellular space] <-> H+ [cytosol] + 3'-AMP [cytosol]. 3  AMP transport inout via proton symport, no gene assigned.
- 3'-cmp [extracellular space] + H+ [extracellular space] <-> H+ [cytosol] + 3'-cmp [cytosol]. 3  CMP transport in via proton symport, no gene assigned.
- 3'-GMP [extracellular space] + H+ [extracellular space] <-> H+ [cytosol] + 3'-GMP [cytosol]. Guanosine 3  phsophate transport inout via proton symport, no gene assigned.
- 3'-UMP [extracellular space] + H+ [extracellular space] <-> H+ [cytosol] + 3'-UMP [cytosol]. 3  UMP transport in via proton symport, no gene assigned.
- L Arabinitol [extracellular space] <-> L Arabinitol [cytosol]. L arabinitol transport via passive diffusion, no gene assigned.
- ATP [cytosol] + H2O [cytosol] + L-Alanine [extracellular space] -> ADP [cytosol] + L-Alanine [cytosol] + H+ [cytosol] + Phosphate [cytosol]. L-alanine transport via ABC system, encoded by WP_038143736.1 and WP_038143769.1 and WP_038146624.1 and WP_038146632.1 and WP_038146967.1.
- L-Arabinose [extracellular space] + H+ [extracellular space] <-> L-Arabinose [cytosol] + H+ [cytosol]. L-arabinose transport via proton symport, encoded by WP_038143959.1.
- L-Asparagine [extracellular space] + H+ [extracellular space] <-> L-Asparagine [cytosol] + H+ [cytosol]. L asparagine reversible transport via proton symport, no gene assigned.
- ATP [cytosol] + Calcium [cytosol] + H2O [cytosol] -> ADP [cytosol] + H+ [cytosol] + Phosphate [cytosol] + Calcium [extracellular space]. Calcium efflux  via ABC system (EC 3.6.3, 3.6.3.8), encoded by WP_051856099.1.
- ATP [cytosol] + Cadmium [cytosol] + H2O [cytosol] -> ADP [cytosol] + H+ [cytosol] + Phosphate [cytosol] + Cadmium [extracellular space]. Cadmium transport out via ABC system (EC 3.6.3.46), encoded by WP_038145501.1 or WP_038148819.1.
- Cadmium [cytosol] + H+ [extracellular space] + Potassium [extracellular space] -> H+ [cytosol] + Potassium [cytosol] + Cadmium [extracellular space]. Cadminum transport out via antiport, encoded by WP_010138164.1.
- Citrate [extracellular space] + H+ [extracellular space] + Nickel [extracellular space] -> Citrate [cytosol] + H+ [cytosol] + Nickel [cytosol]. Citrate transport in via Ni complex, no gene assigned.
- Cytosine [extracellular space] + H+ [extracellular space] -> Cytosine [cytosol] + H+ [cytosol]. Cytosine transport in via proton symport, encoded by WP_038143590.1.
- ATP [cytosol] + Cu2+ [cytosol] + H2O [cytosol] -> ADP [cytosol] + H+ [cytosol] + Phosphate [cytosol] + Cu2+ [extracellular space]. Copper export via ATPase (EC 3.6.3.4), encoded by WP_051855080.1.
- H+ [extracellular space] + Diacetyl [cytosol] -> H+ [cytosol] + Diacetyl [extracellular space]. Diacetyl transport out via proton antiport, no gene assigned.
- Dodecanoate (n-C12:0) [periplasm] + H+ [periplasm] -> Dodecanoate (n-C12:0) [cytosol] + H+ [cytosol]. Dodecanoate transport via proton symport, encoded by WP_038145356.1.
- H+ [extracellular space] + Dextrin [extracellular space] -> H+ [cytosol] + Dextrin [cytosol]. Dextrin transport in via proton symport, no gene assigned.
- 1-deoxy-D-xylulose [extracellular space] <-> 1-deoxy-D-xylulose [periplasm]. 1-deoxy-d-xyluose transport, no gene assigned.
- ATP [cytosol] + H2O [cytosol] + Fe2+ [extracellular space] -> ADP [cytosol] + Fe2+ [cytosol] + H+ [cytosol] + Phosphate [cytosol]. Iron (II) transport via ABC system, encoded by WP_038148087.1 or (WP_038147242.1 and WP_081875026.1).
- ATP [cytosol] + H2O [cytosol] + Fe3+ [extracellular space] -> ADP [cytosol] + Fe3+ [cytosol] + H+ [cytosol] + Phosphate [cytosol]. Iron (III) transport via ABC system (EC 3.6.3.30), encoded by WP_038147242.1 and WP_081875026.1.
- Fe3+ [extracellular space] -> Fe3+ [cytosol]. Ferric iron uptake, plasma membrane, encoded by WP_038143943.1 and WP_038143944.1 and WP_038143945.1.
- Phosphoenolpyruvate [cytosol] + D-Fructose [extracellular space] -> D-Fructose 1-phosphate [cytosol] + Pyruvate [cytosol]. D-fructose transport via PEP:Pyr PTS, encoded by WP_038145612.1.
- ATP [cytosol] + H2O [cytosol] + D-Galactose [extracellular space] -> ADP [cytosol] + D-Galactose [cytosol] + H+ [cytosol] + Phosphate [cytosol]. D-galactose transport via ABC system (EC 3.6.3.17), encoded by WP_038147949.1 and WP_038147957.1 and WP_038148025.1.
- D-Galactonate [extracellular space] + H+ [extracellular space] <-> D-Galactonate [cytosol] + H+ [cytosol]. D-galactonate transport via proton symport, reversible, no gene assigned.
- H+ [extracellular space] + D Galactarate [extracellular space] -> H+ [cytosol] + D Galactarate [cytosol]. Galactarate transport in via proton symport, no gene assigned.
- D-Galactose [extracellular space] + H+ [extracellular space] -> D-Galactose [cytosol] + H+ [cytosol]. D galactose transport in via proton symport, encoded by WP_038143959.1.
- ATP [cytosol] + H2O [cytosol] + D-Glucose [extracellular space] -> ADP [cytosol] + D-Glucose [cytosol] + H+ [cytosol] + Phosphate [cytosol]. D-glucose transport via ABC system (EC 3.6.3.17), encoded by (WP_038142382.1 and WP_038142384.1 and WP_081874809.1) or (WP_038147949.1 and WP_038147957.1 and WP_038148025.1).
- ATP [cytosol] + H2O [cytosol] + L-Glutamine [extracellular space] -> ADP [cytosol] + L-Glutamine [cytosol] + H+ [cytosol] + Phosphate [cytosol]. L-glutamine transport via ABC system (EC 3.6.3.21), encoded by WP_038148471.1 and WP_038148473.1 and WP_038148932.1.
- ATP [cytosol] + H2O [cytosol] + L-Glutamate [extracellular space] -> ADP [cytosol] + L-Glutamate [cytosol] + H+ [cytosol] + Phosphate [cytosol]. L-glutamate transport via ABC system (EC 3.6.3.21), encoded by WP_038146792.1 and WP_038148472.1.
- ATP [cytosol] + H2O [cytosol] + Beta-1,3/1,4-glucan (Barley, n=6, Glc beta1->3,4 Glc) [extracellular space] -> ADP [cytosol] + H+ [cytosol] + Phosphate [cytosol] + Beta-1,3/1,4-glucan (Barley, n=6, Glc beta1->3,4 Glc) [cytosol]. Glucan transport via ATP transporter, no gene assigned.
- ATP [cytosol] + H2O [cytosol] + Beta-1,3/1,4-glucan (Barley, n=4, Glc beta1->3,4 Glc) [extracellular space] -> ADP [cytosol] + H+ [cytosol] + Phosphate [cytosol] + Beta-1,3/1,4-glucan (Barley, n=4, Glc beta1->3,4 Glc) [cytosol]. Glucan transport via ATP transporter, no gene assigned.
- ATP [cytosol] + H2O [cytosol] + Glycine [periplasm] -> ADP [cytosol] + Glycine [cytosol] + H+ [cytosol] + Phosphate [cytosol]. Glycine transport via ABC system, encoded by (WP_038144667.1 and WP_038144670.1 and WP_038144671.1 and WP_038144672.1) or (WP_038145252.1 and WP_038145253.1 and WP_038145255.1 and WP_038145257.1 and WP_038145258.1).
- Glycine betaine [extracellular space] + H+ [extracellular space] <-> Glycine betaine [cytosol] + H+ [cytosol]. Glycine betaine transport via proton symport, reversible, encoded by WP_038143957.1 or WP_038144419.1.
- ATP [cytosol] + H2O [cytosol] + Glycerol 3-phosphate [extracellular space] -> ADP [cytosol] + Glycerol 3-phosphate [cytosol] + H+ [cytosol] + Phosphate [cytosol]. Sn-Glycerol 3-phosphate transport via ABC system (EC 3.6.3.20), encoded by (WP_038147734.1 and WP_038147738.1 and WP_038147740.1) or (WP_038147777.1 and WP_038147778.1 and WP_038147779.1 and WP_038147807.1).
- H+ [periplasm] + Hexadecanoate (n-C16:0) [periplasm] -> H+ [cytosol] + Hexadecanoate (n-C16:0) [cytosol]. Hexadecanoate transport via proton symport, encoded by WP_038148668.1.
- Hg2+ [extracellular space] <-> Hg2+ [cytosol]. Mercury transport, no gene assigned.
- Indole 3 acetaldehyde [cytosol] <-> Indole 3 acetaldehyde [extracellular space]. Indoleacetaldehyde transport  extracellular, no gene assigned.
- ATP [cytosol] + H2O [cytosol] + L-Isoleucine [extracellular space] -> ADP [cytosol] + H+ [cytosol] + L-Isoleucine [cytosol] + Phosphate [cytosol]. L-isoleucine transport via ABC system, encoded by WP_038143736.1 and WP_038143769.1 and WP_038146624.1 and WP_038146632.1 and WP_038146967.1.
- ATP [cytosol] + H2O [cytosol] + L-Leucine [extracellular space] -> ADP [cytosol] + H+ [cytosol] + L-Leucine [cytosol] + Phosphate [cytosol]. L-leucine transport via ABC system, encoded by (WP_038143732.1 and WP_038143767.1 and WP_038143769.1 and WP_038143774.1 and WP_081874825.1) or (WP_038143736.1 and WP_038143769.1 and WP_038146624.1 and WP_038146632.1 and WP_038146967.1).
- ATP [cytosol] + H2O [cytosol] + Laminaribiose [extracellular space] -> ADP [cytosol] + H+ [cytosol] + Phosphate [cytosol] + Laminaribiose [cytosol]. Laminoribiose transport via ABC-transporter, encoded by WP_038147949.1 and WP_038147957.1 and WP_038148025.1.
- H+ [extracellular space] + D-Malate [extracellular space] -> H+ [cytosol] + D-Malate [cytosol]. D malate transport in via proton symport, no gene assigned.
- ATP [cytosol] + H2O [cytosol] + Maltose [extracellular space] -> ADP [cytosol] + H+ [cytosol] + Maltose [cytosol] + Phosphate [cytosol]. Maltose transport via ABC system (EC 3.6.3.19), encoded by (WP_038142382.1 and WP_038142384.1 and WP_081874809.1) or (WP_038147949.1 and WP_038147957.1 and WP_038148025.1).
- ATP [cytosol] + H2O [cytosol] + Maltoheptaose [extracellular space] -> ADP [cytosol] + H+ [cytosol] + Maltoheptaose [cytosol] + Phosphate [cytosol]. MALTHPabc, encoded by WP_038142382.1 and WP_038142384.1 and WP_081874809.1.
- ATP [cytosol] + H2O [cytosol] + Maltotriose [extracellular space] -> ADP [cytosol] + H+ [cytosol] + Maltotriose [cytosol] + Phosphate [cytosol]. Maltotriose transport via ABC system (EC 3.6.3), encoded by WP_038147949.1 and WP_038147957.1 and WP_038148025.1.
- Magnesium [extracellular space] -> Magnesium [cytosol]. Magnesium transport in/out via permease (no H+), encoded by WP_038143075.1 or WP_038148616.1.
- H+ [extracellular space] + Mn2+ [extracellular space] -> H+ [cytosol] + Mn2+ [cytosol]. Manganese transport in via proton symport, encoded by WP_038147306.1.
- H+ [periplasm] + Ammonium [periplasm] -> H+ [cytosol] + Ammonium [cytosol]. Ammonia ireversible transport (periplasm), encoded by WP_038148995.1.
- H+ [periplasm] + Undecaprenyl diphosphate galactose-rhamnose-mannose-abequose-acetyl [cytosol] -> H+ [cytosol] + Undecaprenyl diphosphate galactose-rhamnose-mannose-abequose-acetyl [periplasm]. O-antigen unit (O5) translocase, no gene assigned.
- Undecaprenyl diphosphate galactose-rhamnose-mannose-abequose-acetyl [periplasm] -> Undecaprenyl diphosphate galactose-rhamnose-mannose-abequose-acetyl [extracellular space]. O-antigen unit (O5) translocase, no gene assigned.
- H+ [periplasm] + Octadecenoate (n-C18:1) [periplasm] -> H+ [cytosol] + Octadecenoate (n-C18:1) [cytosol]. Octadecenoate transport via proton symport, no gene assigned.
- Phthiocerol dimycocerosate A (Mtb) [cytosol] -> Phthiocerol dimycocerosate A (Mtb) [extracellular space]. Pdima translocase, no gene assigned.
- ATP [cytosol] + H2O [cytosol] + Phosphate [extracellular space] -> ADP [cytosol] + H+ [cytosol] + 2 Phosphate [cytosol]. Phosphate transport via ABC system (EC 3.6.3.27), encoded by WP_038145723.1 or (WP_038145723.1 and WP_038145725.1 and WP_038145727.1 and WP_038145728.1) or (WP_038148017.1 and WP_038148019.1 and WP_081875023.1 and WP_081875024.1).
- 3 Sodium [extracellular space] + Phosphate [extracellular space] -> 3 Sodium [cytosol] + Phosphate [cytosol]. Phosphate transport in/out via three Na+ symporter, encoded by WP_051855713.1.
- ATP [cytosol] + H2O [cytosol] + Putrescine [extracellular space] -> ADP [cytosol] + H+ [cytosol] + Phosphate [cytosol] + Putrescine [cytosol]. Putrescine transport via ABC system (EC 3.6.3.31), encoded by (WP_038145192.1 and WP_038145193.1 and WP_038145417.1 and WP_038145841.1) or (WP_038145192.1 and WP_038145335.1 and WP_038145417.1 and WP_038145845.1) or (WP_038145193.1 and WP_038145335.1 and WP_038145842.1 and WP_038148678.1).
- Putrescine [cytosol] + Agmatine [periplasm] <-> Agmatine [cytosol] + Putrescine [periplasm]. Agmatine/putrescine antiporter (periplasm), no gene assigned.
- ATP [cytosol] + H2O [cytosol] + D-Ribose [extracellular space] -> ADP [cytosol] + H+ [cytosol] + Phosphate [cytosol] + D-Ribose [cytosol]. D-ribose transport via ABC system (EC 3.6.3.17), encoded by (WP_038142382.1 and WP_038142384.1 and WP_081874809.1) or (WP_038145363.1 and WP_038145365.1 and WP_038145366.1 and WP_051855689.1).
- ATP [cytosol] + H2O [cytosol] + L-Serine [periplasm] -> ADP [cytosol] + H+ [cytosol] + Phosphate [cytosol] + L-Serine [cytosol]. L-serine transport via ABC system (periplasm), encoded by WP_038145252.1 and WP_038145253.1 and WP_038145255.1 and WP_038145257.1 and WP_038145258.1.
- H+ [extracellular space] + Sulfate [extracellular space] -> H+ [cytosol] + Sulfate [cytosol]. Sulfate transport in via proton symport, encoded by WP_038142969.1 or WP_038148348.1 or WP_038148558.1.
- ATP [cytosol] + H2O [cytosol] + Spermidine [extracellular space] -> ADP [cytosol] + H+ [cytosol] + Phosphate [cytosol] + Spermidine [cytosol]. Spermidine transport via ABC system (EC 3.6.3.31), encoded by (WP_038145192.1 and WP_038145193.1 and WP_038145417.1 and WP_038145841.1) or (WP_038145193.1 and WP_038145335.1 and WP_038145842.1 and WP_038148678.1).
- Sulfur [extracellular space] <-> Sulfur [cytosol]. Sulfur diffusion, spontaneous (no gene).
- ATP [cytosol] + H2O [cytosol] + Sucrose [periplasm] -> ADP [cytosol] + H+ [cytosol] + Phosphate [cytosol] + Sucrose [cytosol]. Sucrose ABC transporter (periplasm), encoded by WP_038145303.1 and WP_038145304.1 and WP_038145307.1 and WP_081875037.1.
- ATP [cytosol] + H2O [cytosol] + Sulfate [extracellular space] -> ADP [cytosol] + H+ [cytosol] + Phosphate [cytosol] + Sulfate [cytosol]. Sulfate transport via ABC system (EC 3.6.3.25), encoded by WP_038148558.1.
- Succinate [cytosol] + L-tartrate [extracellular space] <-> L-tartrate [cytosol] + Succinate [extracellular space]. Tartrate/succinate antiporter, no gene assigned.
- ATP [cytosol] + H2O [cytosol] + Trehalose [extracellular space] -> ADP [cytosol] + H+ [cytosol] + Phosphate [cytosol] + Trehalose [cytosol]. Trehalose  transport via ABC system, encoded by WP_038142382.1 and WP_038142384.1 and WP_081874809.1.
- ATP [cytosol] + H2O [cytosol] + Thiosulfate [extracellular space] -> ADP [cytosol] + H+ [cytosol] + Phosphate [cytosol] + Thiosulfate [cytosol]. Thiosulfate transport via ABC system (EC 3.6.3.25), encoded by WP_038148558.1.
- H+ [periplasm] + Tetradecanoate (n-C14:0) [periplasm] -> H+ [cytosol] + Tetradecanoate (n-C14:0) [cytosol]. Tetradecanoate transport via proton symport, encoded by WP_038145356.1.
- ATP [cytosol] + H2O [cytosol] + L-Valine [extracellular space] -> ADP [cytosol] + H+ [cytosol] + Phosphate [cytosol] + L-Valine [cytosol]. L-valine transport via ABC system, encoded by WP_038143736.1 and WP_038143769.1 and WP_038146624.1 and WP_038146632.1 and WP_038146967.1.
- ATP [cytosol] + H2O [cytosol] + Xylotriose [extracellular space] -> ADP [cytosol] + H+ [cytosol] + Phosphate [cytosol] + Xylotriose [cytosol]. Xylotriose ABC transport, no gene assigned.
- ATP [cytosol] + H2O [cytosol] + D-Xylose [extracellular space] -> ADP [cytosol] + H+ [cytosol] + Phosphate [cytosol] + D-Xylose [cytosol]. D-xylose transport via ABC system, encoded by (WP_038142382.1 and WP_038142384.1 and WP_081874809.1) or (WP_038143938.1 and WP_038143939.1 and WP_038148001.1) or (WP_038144283.1 and WP_038144284.1 and WP_038144526.1).
- ATP [cytosol] + H2O [cytosol] + Xylan (4 backbone units, 1 glcur side chain) [extracellular space] -> ADP [cytosol] + H+ [cytosol] + Phosphate [cytosol] + Xylan (4 backbone units, 1 glcur side chain) [cytosol]. Oligo-xylan ABC transport, no gene assigned.
- ATP [cytosol] + H2O [cytosol] + Xylobiose [extracellular space] -> ADP [cytosol] + H+ [cytosol] + Phosphate [cytosol] + Xylobiose [cytosol]. Xylobiose ABC transport, no gene assigned.
- H+ [extracellular space] + D-Xylose [extracellular space] -> H+ [cytosol] + D-Xylose [cytosol]. D-xylose transport in via proton symport, encoded by WP_038143959.1.
- Zinc [cytosol] + H+ [extracellular space] + Potassium [extracellular space] -> H+ [cytosol] + Potassium [cytosol] + Zinc [extracellular space]. Zinc transport out via antiport, encoded by WP_010138164.1.